Protein translocation > chloroplast > thylakoid membrane SRP insertion system
Ananas comosus, MapMan bin assignment (PLAZA 5.0)

Identifier: 23.1.7
Parent bin: Protein translocation > chloroplast
Child terms with annotated genes: Protein translocation > chloroplast > thylakoid membrane SRP insertion system > TIC-to-SRP handover factor (LTD) (1); Protein translocation > chloroplast > thylakoid membrane SRP insertion system > stromal sorting factor (STIC2) (1); Protein translocation > chloroplast > thylakoid membrane SRP insertion system > SRP43-SRP54 transit complex (2); Protein translocation > chloroplast > thylakoid membrane SRP insertion system > SRP receptor protein (cpFtsY) (1); Protein translocation > chloroplast > thylakoid membrane SRP insertion system > membrane insertase (ALB3/ALB4) (2)

Protein translocation > chloroplast > thylakoid membrane SRP insertion system > TIC-to-SRP handover factor (LTD) (1):
LOC109714751

Protein translocation > chloroplast > thylakoid membrane SRP insertion system > stromal sorting factor (STIC2) (1):
LOC109725189

Protein translocation > chloroplast > thylakoid membrane SRP insertion system > SRP43-SRP54 transit complex (2):
- LOC109707513 (probable signal recognition particle 43 kDa protein, chloroplastic)
- Aco026893

Protein translocation > chloroplast > thylakoid membrane SRP insertion system > SRP receptor protein (cpFtsY) (1):
- Aco023410

Protein translocation > chloroplast > thylakoid membrane SRP insertion system > membrane insertase (ALB3/ALB4) (2):
Aco001461, Aco018593
